# mRNA surveillance pathway - Trachemys scripta elegans (red-eared slider)
KEGG pathway tst03015
Organism: Trachemys scripta elegans (red-eared slider) (Eukaryotes > Animals > Reptiles > Testudines)
Genes are placed on KEGG's reference pathway by orthology. The organism may not use every step.
Class: Genetic Information Processing > Translation

Interactions and regulation (reference wiring, genes placed by orthology)
  117879017 [NCBP1] binds NCBP2/117883245 [NCBP2] and UPF1.
  NUDT21 binds CPSF7/CPSF6.
  CLP1 binds PCF11.
  The complex of FIP1L1/117883400 [FIP1L1] + CPSF3 + CPSF2 + CPSF1 + CPSF4/CPSF4L binds the complex of WDR33 + WDR82 + PPP1CB group (PPP1CB, PPP1CA, PPP1CC, 117889275 [PPP1C]) + SSU72.
  NXF1 binds NXT2.
  SYMPK binds the complex of CSTF1 + CSTF2 + CSTF3.
  MSI2/DAZAP1/MSI1 binds PABPC4/PABPC1/PABPC1L.
  ETF1 binds the complex of UPF1 + UPF2 + UPF3A/UPF3B.
  The complex of UPF1 + UPF2 + UPF3A/UPF3B binds GSPT1.
  GSPT1 binds PABPC4/PABPC1/PABPC1L.
  SMG1 binds PPP2CB group (PPP2CB, PPP2R2A, PPP2R2C, PPP2R2D, PPP2R2B, PPP2R3C, PPP2R3B, PPP2R3A, PPP2R5D, PPP2R5A, PPP2R5E, PPP2R5C, PPP2R5B, 117868583 [PPP2R1]) and SMG7.
  SMG1 activates UPF1 by phosphorylation and binding.
  SMG7 binds SMG5 and UPF1.
  SMG5 binds UPF1.
  PPP2CB group binds SMG5 and SMG6.
  SMG6 binds UPF1.
  HBS1L binds PELO.

Genes
  RNMT (117873322): mRNA cap guanine-N7 methyltransferase [K00565; EC 2.1.1.56]
  ETF1 (117881493): peptide chain release factor subunit 1 [K03265]
  GSPT1 (117883586): peptide chain release factor subunit 3 [K03267]
  117868583: serine/threonine-protein phosphatase 2A 65 kDa regulatory subunit A alpha isoform [K03456]
  PPP2R2A (117872944): serine/threonine-protein phosphatase 2A regulatory subunit B [K04354]
  PPP2R2C (117877645): serine/threonine-protein phosphatase 2A regulatory subunit B [K04354]
  PPP2R2D (117880130): serine/threonine-protein phosphatase 2A regulatory subunit B [K04354]
  PPP2R2B (117882303): serine/threonine-protein phosphatase 2A regulatory subunit B [K04354]
  PPP2CB (117878072): serine/threonine-protein phosphatase 2A catalytic subunit beta isoform [K04382; EC 3.1.3.16]
  SYMPK (117888808): symplekin [K06100]
  PPP1CB (117874543): serine/threonine-protein phosphatase PP1-beta catalytic subunit [K06269; EC 3.1.3.16]
  PPP1CA (117876562): serine/threonine-protein phosphatase PP1-alpha catalytic subunit [K06269; EC 3.1.3.16]
  PPP1CC (117888092): serine/threonine-protein phosphatase PP1-gamma catalytic subunit [K06269; EC 3.1.3.16]
  117889275: serine/threonine-protein phosphatase PP1-alpha catalytic subunit-like isoform X1 [K06269; EC 3.1.3.16]
  PELO (117879321): protein pelota [K06965]
  SMG1 (117884542): serine/threonine-protein kinase SMG1 isoform X1 [K08873; EC 2.7.11.1]
  SMG6 (117867566): protein SMG6 [K11124; EC 3.1.-.-]
  SMG5 (117869495): protein SMG5 [K11125]
  PPP2R3C (117876440): serine/threonine-protein phosphatase 2A regulatory subunit B'' [K11583]
  PPP2R3B (117878851): serine/threonine-protein phosphatase 2A regulatory subunit B'' [K11583]
  PPP2R3A (117882343): serine/threonine-protein phosphatase 2A regulatory subunit B'' [K11583]
  PPP2R5D (117874138): serine/threonine-protein phosphatase 2A regulatory subunit B' [K11584]
  PPP2R5A (117874423): serine/threonine-protein phosphatase 2A regulatory subunit B' [K11584]
  PPP2R5E (117876074): serine/threonine-protein phosphatase 2A regulatory subunit B' [K11584]
  PPP2R5C (117876123): serine/threonine-protein phosphatase 2A regulatory subunit B' [K11584]
  PPP2R5B (117880149): serine/threonine-protein phosphatase 2A regulatory subunit B' [K11584]
  RBM8A (117869738): RNA-binding protein 8A [K12876]
  MAGOH (117881990): protein mago nashi homolog [K12877]
  ALYREF (117887403): THO complex subunit 4 [K12881]
  117879017: nuclear cap-binding protein subunit 1 isoform X1 [K12882]
  NCBP2 (117882997): nuclear cap-binding protein subunit 2 [K12883]
  117883245: nuclear cap-binding protein subunit 2 [K12883]
  EIF4A3 (117874106): eukaryotic initiation factor 4A-III [K13025; EC 5.6.2.7]
  FUS (117876259): RNA-binding protein FUS [K13098]
  PNN (117876416): pinin [K13114]
  PABPC4 (117868210): polyadenylate-binding protein 4 isoform X1 [K13126]
  PABPC1 (117873715): polyadenylate-binding protein 1 isoform X1 [K13126]
  PABPC1L (117885777): polyadenylate-binding protein 1-like isoform X1 [K13126]
  SRRM1 (117868429): LOW QUALITY PROTEIN: serine\/arginine repetitive matrix protein 1 [K13171]
  RNGTT (117875114): mRNA-capping enzyme isoform X1 [K13917; EC 2.7.7.50, 3.6.1.74]
  NXF1 (117881102): nuclear RNA export factor 1 [K14284]
  NXT2 (117883025): NTF2-related export protein 2 [K14285]
  PYM1 (117889120): partner of Y14 and mago [K14294]
  CASC3 (117869437): protein CASC3 [K14323]
  SAP18 (117871118): histone deacetylase complex subunit SAP18 [K14324]
  RNPS1 (117884040): RNA-binding protein with serine-rich domain 1 [K14325]
  UPF1 (117869033): regulator of nonsense transcripts 1 isoform X1 [K14326; EC 5.6.2.5, 5.6.2.3]
  UPF2 (117874580): regulator of nonsense transcripts 2 [K14327]
  UPF3A (117870763): regulator of nonsense transcripts 3 [K14328]
  UPF3B (117882670): regulator of nonsense transcripts 3 [K14328]
  PAPOLG (117874262): poly(A) polymerase gamma [K14376; EC 2.7.7.19]
  PAPOLA (117876161): poly(A) polymerase alpha isoform X1 [K14376; EC 2.7.7.19]
  PABPN1 (117886287): polyadenylate-binding protein 2 [K14396]
  PABPN1L (117886741): polyadenylate-binding protein 2 [K14396]
  NUDT21 (117886629): cleavage and polyadenylation specificity factor subunit 5 [K14397]
  CPSF7 (117875982): cleavage and polyadenylation specificity factor subunit 6/7 [K14398]
  CPSF6 (117877733): cleavage and polyadenylation specificity factor subunit 6/7 [K14398]
  CLP1 (117873131): polyribonucleotide 5'-hydroxyl-kinase Clp1 isoform X1 [K14399; EC 2.7.1.78]
  PCF11 (117871258): pre-mRNA cleavage complex 2 protein Pcf11 [K14400]
  CPSF1 (117873888): cleavage and polyadenylation specificity factor subunit 1 [K14401]
  CPSF2 (117876185): cleavage and polyadenylation specificity factor subunit 2 [K14402]
  CPSF3 (117875287): cleavage and polyadenylation specificity factor subunit 3 [K14403; EC 3.1.27.-]
  CPSF4 (117884313): cleavage and polyadenylation specificity factor subunit 4 [K14404]
  CPSF4L (117887658): cleavage and polyadenylation specificity factor subunit 4 [K14404]
  FIP1L1 (117878042): pre-mRNA 3'-end-processing factor FIP1 [K14405]
  117883400: pre-mRNA 3'-end-processing factor FIP1 [K14405]
  CSTF1 (117885790): cleavage stimulation factor subunit 1 [K14406]
  CSTF2 (117882681): cleavage stimulation factor subunit 2 [K14407]
  CSTF3 (117877127): cleavage stimulation factor subunit 3 [K14408]
  SMG7 (117881169): protein SMG7 [K14409]
  MSI2 (117867516): RNA-binding protein Musashi [K14411]
  DAZAP1 (117869109): RNA-binding protein Musashi [K14411]
  MSI1 (117888001): RNA-binding protein Musashi [K14411]
  HBS1L (117874912): elongation factor 1 alpha-like protein [K14416]
  WDR82 (117880914): COMPASS component SWD2 [K14962]
  WDR33 (117883082): polyadenylation factor subunit 2 [K15542]
  SSU72 (117868100): RNA polymerase II subunit A C-terminal domain phosphatase SSU72 isoform X1 [K15544; EC 3.1.3.16]
  117867886: ATP-dependent RNA helicase DDX19B [K18655; EC 5.6.2.7]
  GLE1 (117889498): nucleoporin GLE1 [K18723]
  TARDBP (117868099): TAR DNA-binding protein 43 [K23600]
